Butanoate metabolism in Novosphingobium barchaimii LL02
Subsystem of EMBL GEMs Novosphingobium barchaimii LL02, a genome-scale metabolic model of Novosphingobium barchaimii LL02. It holds 4 reactions and 6 genes.
The model file names no subsystems; reactions are grouped by the subsystem or pathway that their identifiers have in BiGG, VMH, KEGG or MetaCyc, so a group may be only a fragment of its pathway.

reaction | equation | compartment | EC | gene rule | PMID
BTDD_RR: R R  butanediol dehydrogenase | NAD+ + R R 2 3 Butanediol <-> H+ + NADH + R Acetoin | cytosol | 1.1.1.4 | WP_059149979.1 | -
ACTD: Acetoin dehydrogenase | NAD+ + R Acetoin -> H+ + NADH + Diacetyl | cytosol | 1.1.1.303 | WP_059153062.1 | -
ACTDa: Acetoin dehydrogenase | NADP+ + R Acetoin -> H+ + NADPH + Diacetyl | cytosol | - | WP_059153062.1 | -
HCO3E: HCO3 equilibration reaction | CO2 + H2O <-> H+ + Bicarbonate | cytosol | 4.2.1.1 | WP_059150160.1 or WP_059152427.1 or WP_059152582.1 or WP_059153253.1 (can also be spontaneous) | -

Genes: WP_059153062.1, WP_059149979.1, WP_059150160.1, WP_059152427.1, WP_059152582.1, WP_059153253.1